A KEGG organism pathway
Organism: Mycobacterium adipatum (Prokaryotes > Bacteria > Actinomycetota > Mycobacterium)
Genes are placed on KEGG's reference pathway by orthology. The organism may not use every step.
Only part of this genome's gene assignments is listed here.

Reactions
  (6Z,9Z,12Z,15Z,18Z,21Z)-Tetracosahexaenoyl-CoA => (2E,6Z,9Z,12Z,15Z,18Z,21Z)-Tetracosaheptaenoyl-CoA. (6Z,9Z,12Z,15Z,18Z,21Z)-Tetracosahexaenoyl-CoA + Oxygen <=> (2E,6Z,9Z,12Z,15Z,18Z,21Z)-Tetracosaheptaenoyl-CoA + Hydrogen peroxide (R07934, EC 1.3.3.6). Catalysed by acyl-CoA oxidase: A7U43_12870.
  (6Z,9Z,12Z,15Z,18Z)-Tetracosapentaenoyl-CoA => (2E,6Z,9Z,12Z,15Z,18Z)-Tetracosahexaenoyl-CoA. (6Z,9Z,12Z,15Z,18Z)-Tetracosapentaenoyl-CoA + Oxygen <=> (2E,6Z,9Z,12Z,15Z,18Z)-Tetracosahexaenoyl-CoA + Hydrogen peroxide (R07950, EC 1.3.3.6). Catalysed by acyl-CoA oxidase: A7U43_12870.
  Palmitoyl-CoA => Hexadecanoic acid. Palmitoyl-CoA + H2O <=> CoA + Hexadecanoic acid (R01274, EC 3.1.2.20). Catalysed by acyl-CoA thioesterase II: A7U43_13935, A7U43_18220.
  Octadecanoyl-[acyl-carrier protein] => Oleoyl-[acyl-carrier protein]. Octadecanoyl-[acyl-carrier protein] + 2 Reduced ferredoxin + Oxygen + 2 H+ <=> Oleoyl-[acyl-carrier protein] + 2 Oxidized ferredoxin + 2 H2O (R03370, EC 1.14.19.2). Catalysed by acyl-[acyl-carrier protein] desaturase: A7U43_00495, A7U43_07335, A7U43_07740; acyl-[acyl-carrier protein] desaturase: A7U43_09260.
  Links Stearoyl-CoA and Oleoyl-CoA. Stearoyl-CoA + NADPH + H+ + Oxygen <=> Oleoyl-CoA + NADP+ + 2 H2O (R12048, EC 1.14.19.-). Catalysed by stearoyl-CoA 9-desaturase NADPH oxidoreductase: A7U43_01660.

The pathway described above: Biosynthesis of unsaturated fatty acids - Mycobacterium adipatum
KEGG pathway madi01040
Class: Metabolism > Lipid metabolism
